Organism: Kingella denitrificans ATCC 33394. Proteins placed by automatic annotation (unreviewed entries).

Sub-pathway: UMP from uracil
Step 1 of 1: uracil phosphoribosyltransferase (EC 2.4.2.9). Genes: upp (HMPREF9098_0764, F0EY56)
  UMP + diphosphate = 5-phospho-alpha-D-ribose 1-diphosphate + uracil [RHEA:13017]

Pathway: UMP biosynthesis via salvage pathway (pyrimidine metabolism) in Kingella denitrificans ATCC 33394.
